Hydrogen sulfide biosynthesis in Marinobacter mobilis

Class: Sulfur metabolism. Proteins placed by automatic annotation (unreviewed entries).

Sub-pathway: sulfite from sulfate
Step 1 of 3: sulfate adenylyltransferase (EC 2.7.7.4). Genes: cysD (SAMN04487960_102402, A0A1H2TCZ5), cysN (SAMN04487960_102401, A0A1H2TD69), cysD (SAMN04487960_1123, A0A1H3D9B8), cysN (SAMN04487960_1124, A0A1H3D9U1)
  sulfate + ATP + H(+) = adenosine 5'-phosphosulfate + diphosphate [RHEA:18133]
Step 2 of 3: adenylyl-sulfate kinase (EC 2.7.1.25). Genes: cysC (SAMN04487960_11220, A0A1H3DC54)
  adenosine 5'-phosphosulfate + ATP = 3'-phosphoadenylyl sulfate + ADP + H(+) [RHEA:24152]
